Organism: Escherichia coli (strain SE11)
Category: Metabolite Pathway / Metabolic
Propagated by homology from SMP0001040

Description
Fatty acid oxidation is also known as beta-oxidation. Fatty acids are an important energy source because they are anhydrous and can be reduced. Fatty acids are good sources of energy as they yield more energy than carbohydrates. The fatty acid oxidation pathway degrades fatty acids into acetyl-CoA under anaerobic and aerobic conditions. Enzymes of this pathway can process short and long chain fatty acids. The first step in the pathway is the conversion of acyl-CoA to enoyl-CoA. The pathway continues in a cycle, each turn removing two carbon atoms from the input acyl-CoA to produce acetyl-CoA. Each turn also produces NADH.

Reactions among these elements
1. Stearoyl-CoA + Hydrogen Ion + an oxidized electron-transfer flavoprotein  => Reduced electron-transfer flavoprotein + (2E)-Octadecenoyl-CoA
2. (2E)-Octadecenoyl-CoA => 3-Hydroxyoctadecanoyl-CoA + Water; catalysed by enoyl-CoA hydratase
3. 3-Hydroxyoctadecanoyl-CoA + NAD => NADH + Hydrogen Ion + 3-Oxooctadecanoyl-CoA; catalysed by enoyl-CoA hydratase

Proteins
Enoyl-CoA Hydratase; Long-chain-fatty-acid--CoA ligase; 3-ketoacyl-CoA thiolase; Fatty acid oxidation complex subunit alpha

Genes in the diagram
ECSE_1478, ECSE_1979, ECSE_1482, fadA, fadJ

Compounds and other labels in the diagram
(2E)-Octadecenoyl-CoA; 3-hydroxyoctadecanoyl-CoA; 3-Oxoadipyl-CoA; 3-Oxooctadecanoyl-CoA; Acetyl-CoA; Adenosine monophosphate; Adenosine triphosphate; an oxidized electron-transfer flavoprotein ; Coenzyme A; Fatty acid; Hydrogen Ion; NAD; NADH; Reduced electron-transfer flavoprotein; Stearic acid; Stearoyl-CoA; Water

Pathway: Fatty Acid Oxidation (Steareate) (SMP0375137)